A KEGG organism pathway
Organism: Pollutimonas thiosulfatoxidans (Prokaryotes > Bacteria > Betaproteobacteria > Pollutimonas)
Derived from the reference map by orthology, which does not show that the pathway is active here.
Only part of this genome's gene assignments is listed here.

Reactions
  D-Glucuronolactone <=> D-Glucarate. D-Glucuronolactone + NAD+ + 2 H2O <=> D-Glucarate + NADH + H+ (R02957, EC 1.2.1.3). Catalysed by aldehyde dehydrogenase (NAD+): CKA81_00975.
  2,5-Dioxopentanoate <=> 2-Oxoglutarate. 2,5-Dioxopentanoate + NADP+ + H2O <=> 2-Oxoglutarate + NADPH + H+ (R00264, EC 1.2.1.3). Catalysed by aldehyde dehydrogenase (NAD+): CKA81_00975.

The pathway described above: Ascorbate and aldarate metabolism - Pollutimonas thiosulfatoxidans
KEGG pathway pus00053
Class: Metabolism > Carbohydrate metabolism
